Organism: Zea mays

Receptors in cell-cell communication lists:
- A0A317YE25: listed by PlantPhoneDB; from orthologs
- B6T2C9: listed by PlantPhoneDB; from orthologs
- B6TG03: listed by PlantPhoneDB; from orthologs
- B6TLI4: listed by PlantPhoneDB; from orthologs
- B6U9B7: listed by PlantPhoneDB; from orthologs
- C4J9I6: listed by PlantPhoneDB; from orthologs

Ligand: LOC100279256